Cysteine and methionine metabolism in Pyrobaculum arsenaticum (strain DSM 13514 / JCM 11321)
Subsystem of Path2Models BMID000000141621, a genome-scale metabolic model of Pyrobaculum arsenaticum (strain DSM 13514 / JCM 11321). It holds 30 reactions and 30 genes.
The model assigns no subsystems; reactions are grouped by the KEGG pathway of their KEGG reaction, so a group may be only a fragment of its pathway. Arrows are two-way because the pipeline did not curate directions.

1. ATP:L-aspartate 4-phosphotransferase (MNXR861_i), EC 2.7.2.4
   ATP + L-aspartate(1-) <=> 4-phosphonato-L-aspartic acid(2-) + ADP  (intracellular)
   Genes: PARS_RS04850 [Pars_0958] or MetaCyc_GHGQ_181_MONOMER or MetaCyc_GHGQ_969_MONOMER

2. L-Aspartate-4-semialdehyde:NADP+ oxidoreductase (phosphorylating) (MNXR832_i), EC 1.2.1.11
   H(+) + 4-phosphonato-L-aspartic acid(2-) + NADPH <=> L-aspartate 4-semialdehyde + NADP(+) + phosphate  (intracellular)
   Genes: asd [Pars_0957] or MetaCyc_GHGQ_968_MONOMER

3. L-Homoserine:NAD+ oxidoreductase (MNXR3044_i), EC 1.1.1.3
   H(+) + NADH(2-) + L-aspartate 4-semialdehyde <=> L-homoserine zwitterion + NAD(+)  (intracellular)
   Genes: PARS_RS04800 [Pars_0949]

4. L-homoserine:NADP+ oxidoreductase (MNXR3045_i), EC 1.1.1.3
   H(+) + L-aspartate 4-semialdehyde + NADPH <=> L-homoserine zwitterion + NADP(+)  (intracellular)
   Genes: PARS_RS04800 [Pars_0949] or MetaCyc_GHGQ_960_MONOMER

5. S-methyl-5'-thioadenosine:phosphate S-methyl-5-thio-alpha-D-ribosyl-transferase (MNXR3639_i), EC 2.4.2.28
   adenine + S-methyl-5-thio-alpha-D-ribose 1-phosphate(2-) <=> 5'-S-methyl-5'-thioadenosine + phosphate  (intracellular)
   Genes: PARS_RS03085 [Pars_0610] or PARS_RS08845 [Pars_1752] or MetaCyc_GHGQ_1774_MONOMER

6. S-adenosylmethioninamine:putrescine 3-aminopropyltransferase (MNXR4892_i), EC 2.5.1.16
   H(+) + spermidine(3+) + 5'-S-methyl-5'-thioadenosine <=> putrescine + S-adenosylmethioninaminium  (intracellular)
   Genes: speE [Pars_0284] or MetaCyc_GHGQ_286_MONOMER

7. S-adenosyl-L-methionine carboxy-lyase [(5-deoxy-5-adenosyl)(3-aminopropyl)methylsulfonium-forming] (MNXR484_i), EC 4.1.1.50
   H(+) + S-adenosyl-L-methionine <=> CO(2) + S-adenosylmethioninaminium  (intracellular)
   Genes: speD [Pars_0617] or speD [Pars_0747] or MetaCyc_GHGQ_619_MONOMER or MetaCyc_GHGQ_754_MONOMER

8. S-adenosylmethioninamine:spermidine 3-aminopropyltransferase (MNXR4895_i), EC 2.5.1.16, 2.5.1.22
   H(+) + 5'-S-methyl-5'-thioadenosine + spermine(4+) <=> spermidine(3+) + S-adenosylmethioninaminium  (intracellular)
   Genes: speE [Pars_0284] or MetaCyc_GHGQ_286_MONOMER

9. L-cysteate:2-oxoglutarate aminotransferase (MNXR31786_i), EC 2.6.1.1
   2-oxoglutarate + L-cysteate(1-) <=> 3-sulfonatopyruvate(2-) + L-glutamate  (intracellular)
   Genes: PARS_RS09635 [Pars_1904] or PARS_RS10340 [Pars_2040]

10. 3-sulfino-L-alanine:2-oxoglutarate aminotransferase (MNXR54915_i), EC 2.6.1.-, 2.6.1.1
   2-oxoglutarate + 3-sulfino-L-alanine <=> 3-sulfinyl-pyruvate + L-glutamate  (intracellular)
   Genes: PARS_RS09635 [Pars_1904] or PARS_RS10340 [Pars_2040]

11. L-Cysteine:2-oxoglutarate aminotransferase (MNXR30967_i), EC 2.6.1.1, 2.6.1.3
   2-oxoglutarate + L-cysteine zwitterion <=> 3-mercaptopyruvate + L-glutamate  (intracellular)
   Genes: PARS_RS09635 [Pars_1904] or PARS_RS10340 [Pars_2040]

12. 3-Mercaptopyruvate:cyanide sulfurtransferase (MNXR5885_i), EC 2.8.1.2
   pyruvate + trioxidosulfanidosulfate(1-) <=> 3-mercaptopyruvate + HSO(3)(-)  (intracellular)
   Genes: PARS_RS04545 [Pars_0899]

13. L-cysteine:2-oxoglutarate aminotransferase (MNXR1357_i), EC 2.6.1.1
   2-oxoglutarate + L-cysteine zwitterion <=> 3-mercaptopyruvate + glutamate(1-)  (intracellular)
   Genes: PARS_RS09635 [Pars_1904] or PARS_RS10340 [Pars_2040]

14. O-acetyl-L-homoserine acetate-lyase (L-homocysteine forming) (MNXR14935_i), EC 2.5.1.49
   H(+) + thioredoxin + trioxidosulfanidosulfate(1-) + O-acetyl-L-homoserine zwitterion <=> homocysteine zwitterion + thioredoxin disulfide + acetate + HSO(3)(-)  (intracellular)
   Genes: PARS_RS07485 [Pars_1485]

15. O3-acetyl-L-serine:hydrogen-sulfide 2-amino-2-carboxyethyltransferase (MNXR30965_i), EC 2.5.1.47, 2.5.1.49, 2.5.1.65, 4.2.99.8
   acetate + L-cysteine zwitterion <=> O-acetyl-L-serine zwitterion + hydrogen sulfide  (intracellular)
   Genes: PARS_RS01030 [Pars_0202]

16. O4-succinyl-L-homoserine:hydrogen sulfide S-(3-amino-3-carboxypropyl)transferase (MNXR32404_i), EC 2.5.1.-, 2.5.1.48, 4.2.99.9
   O-succinyl-L-homoserinate(1-) + hydrogen sulfide <=> homocysteine zwitterion + succinate(2-)  (intracellular)
   Genes: PARS_RS07485 [Pars_1485]

17. 5-Methyltetrahydropteroyltri-L-glutamate:L-homocysteine S-methyltransferase (MNXR7613_i), EC 2.1.1.14
   homocysteine zwitterion + 5-methyltetrahydropteroyltri-L-glutamate(4-) <=> tetrahydropteroyltri-L-glutamate(4-) + L-methionine zwitterion  (intracellular)
   Genes: PARS_RS05420 [Pars_1072] or MetaCyc_GHGQ_1085_MONOMER

18. ATP:L-methionine S-adenosyltransferase (MNXR3487_i), EC 2.5.1.6
   H2O + ATP + L-methionine zwitterion <=> diphosphate(3-) + S-adenosyl-L-methionine + phosphate  (intracellular)
   Genes: PARS_RS11820 [Pars_2333] or MetaCyc_GHGQ_2370_MONOMER

19. S-Adenosyl-L-methionine:DNA (cytosine-5-)-methyltransferase (MNXR59724_i), EC 2.1.1.37
   H(+) + a DNA 5-methylcytosine + S-adenosyl-L-homocysteine <=> DNA-Cytosines + S-adenosyl-L-methionine  (intracellular)
   Genes: PARS_RS09290 [Pars_1839] or MetaCyc_GHGQ_1864_MONOMER

20. S-Adenosyl-L-methionine:L-homocysteine S-methyltransferase (MNXR2929_i), EC 2.1.1.-, 2.1.1.10
   H(+) + S-adenosyl-L-homocysteine + L-methionine zwitterion <=> homocysteine zwitterion + S-adenosyl-L-methionine  (intracellular)
   Genes: PARS_RS05420 [Pars_1072]

21. S-Adenosyl-L-homocysteine hydrolase (MNXR578_i), EC 3.3.1.1
   S-adenosyl-L-homocysteine + H2O <=> homocysteine zwitterion + adenosine  (intracellular)
   Genes: ahcY [Pars_1679] or MetaCyc_GHGQ_1699_MONOMER

22. 5-Methyltetrahydrofolate:L-homocysteine S-methyltransferase (MNXR3495_i), EC 2.1.1.13, 2.1.1.14
   L-methionine zwitterion + (6S)-5,6,7,8-tetrahydrofolate <=> homocysteine zwitterion + 5-methyltetrahydrofolate(2-)  (intracellular)
   Genes: PARS_RS05420 [Pars_1072]

23. Trimethylaminoacetate:L-homosysteine S-methyltransferase (MNXR949_i), EC 2.1.1.5
   homocysteine zwitterion + betaine <=> N,N-dimethylglycine zwitterion + L-methionine zwitterion  (intracellular)
   Genes: PARS_RS05420 [Pars_1072]

24. O-acetyl-L-homoserine:hydrogen sulfide S-(3-amino-3-carboxypropyl)transferase (MNXR30666_i), EC 2.5.1.49, 4.2.99.10, 4.2.99.8
   O-acetyl-L-homoserine zwitterion + hydrogen sulfide <=> homocysteine zwitterion + acetate  (intracellular)
   Genes: PARS_RS07485 [Pars_1485]

25. O-Acetyl-L-homoserine succinate-lyase (adding cysteine) (MNXR3488_i), EC 2.5.1.48, 2.5.1.49, 4.2.99.9
   H(+) + acetate + L-cystathionine dizwitterion <=> L-cysteine zwitterion + O-acetyl-L-homoserine zwitterion  (intracellular)
   Genes: PARS_RS07485 [Pars_1485]

26. O-Succinyl-L-homoserine succinate-lyase (adding cysteine) (MNXR4843_i), EC 2.5.1.48, 4.2.99.9
   H(+) + succinate(2-) + L-cystathionine dizwitterion <=> L-cysteine zwitterion + O-succinyl-L-homoserinate(1-)  (intracellular)
   Genes: PARS_RS07485 [Pars_1485] or MetaCyc_GHGQ_1500_MONOMER

27. O-Succinyl-L-homoserine succinate-lyase (deaminating; 2-oxobutanoate-forming) (MNXR4845_i), EC 2.5.1.48, 4.2.99.9
   H(+) + H2O + O-succinyl-L-homoserinate(1-) <=> 2 H(+) + NH4(+) + 2-oxobutanoate + succinate(2-)  (intracellular)
   Genes: PARS_RS07485 [Pars_1485] or MetaCyc_GHGQ_1500_MONOMER

28. S-(5-deoxy-D-ribos-5-yl)-L-homocysteine homocysteine-lyase [(4S)-4,5-dihydroxypentan-2,3-dione-forming] (MNXR4623_i), EC 4.4.1.21
   homocysteine zwitterion + (S)-4,5-dihydroxypentane-2,3-dione <=> S-(5-deoxy-D-ribos-5-yl)-L-homocysteine zwitterion  (intracellular)

29. S-Adenosyl-L-homocysteine homocysteinylribohydrolase (MNXR579_i), EC 3.2.2.9
   adenine + S-(5-deoxy-D-ribos-5-yl)-L-homocysteine zwitterion <=> S-adenosyl-L-homocysteine + H2O  (intracellular)

30. 5-Methylthio-5-deoxy-D-ribose-1-phosphate ketol-isomerase (MNXR3650_i), EC 5.3.1.23
   S-methyl-5-thio-alpha-D-ribose 1-phosphate(2-) <=> S-methyl-5-thio-D-ribulose 1-phosphate(2-)  (intracellular)
   Genes: MetaCyc_GHGQ_8_MONOMER